A KEGG organism pathway
Organism: Thiorhodovibrio frisius (Prokaryotes > Bacteria > other Gammaproteobacteria > Thiorhodovibrio)
The steps and any description are KEGG's general ones. This genome's genes are matched to them by orthology.
Only part of this genome's gene assignments is listed here.

Reactions:
4-Hydroxy-2-oxopentanoate => Pyruvate + Acetaldehyde. Acetaldehyde + Pyruvate <=> 4-Hydroxy-2-oxopentanoate (R00750, EC 4.1.3.39). Catalysed by 4-hydroxy 2-oxovalerate aldolase: Thiofri_04130.

The pathway described above: Xylene degradation - Thiorhodovibrio frisius
KEGG pathway tfri00622
Class: Metabolism > Xenobiotics biodegradation and metabolism
